MapMan bin: Redox homeostasis > tocopherol biosynthesis > homogentisate phytyltransferase (VTE2/HPT)
Species: Gossypium hirsutum
Database: MapMan bin assignment (PLAZA 5.0)
Identifier: 10.6.3
Parent bin: Redox homeostasis > tocopherol biosynthesis

Genes assigned to this bin (2):
- Gohir.A13G212200
- Gohir.D13G216300
